Pathway: Carbon fixation pathways in prokaryotes - Fictibacillus arsenicus
KEGG pathway far00720
Organism: Fictibacillus arsenicus (Prokaryotes > Bacteria > Bacilli > Fictibacillus)
Derived from the reference map by orthology, which does not show that the pathway is active here.
Class: Metabolism > Energy metabolism

## Phosphate acetyltransferase-acetate kinase pathway, acetyl-CoA => acetate (module M00579, complete in this genome)
1) Acetyl-CoA <=> Acetyl phosphate. Acetyl-CoA + Orthophosphate <=> CoA + Acetyl phosphate (R00230, EC 2.3.1.8). Catalysed by phosphate acetyltransferase: ABE41_019585.
2) Acetyl phosphate <=> Acetate. ATP + Acetate <=> ADP + Acetyl phosphate (R00315, EC 2.7.2.1). Catalysed by acetate kinase: ABE41_014440.

## Reductive citrate cycle (Arnon-Buchanan cycle) (module M00173, partly present)
1) Acetyl-CoA => Pyruvate. 2 Reduced ferredoxin + Acetyl-CoA + CO2 + 2 H+ <=> 2 Oxidized ferredoxin + Pyruvate + CoA (R01196, EC 1.2.7.11). Catalysed by 2-oxoglutarate/2-oxoacid ferredoxin oxidoreductase subunit alpha: ABE41_010095; 2-oxoglutarate/2-oxoacid ferredoxin oxidoreductase subunit beta: ABE41_010100.
2) Pyruvate => Phosphoenolpyruvate. Reaction R00199 or R00206. No gene is listed for this step.
3) Phosphoenolpyruvate => Oxaloacetate. Reaction R00345. No gene is listed for this step.
Alternative to steps 2-3: Pyruvate => Oxaloacetate. ATP + Pyruvate + HCO3- <=> ADP + Orthophosphate + Oxaloacetate (R00344, EC 6.4.1.1). Catalysed by pyruvate carboxylase: ABE41_009005.
4) Oxaloacetate => (S)-Malate. (S)-Malate + NAD+ <=> Oxaloacetate + NADH + H+ (R00342, EC 1.1.1.37). Catalysed by malate dehydrogenase: ABE41_014295.
5) (S)-Malate <=> Fumarate. (S)-Malate <=> Fumarate + H2O (R01082, EC 4.2.1.2). Catalysed by fumarate hydratase, class I: ABE41_002405.
6) Fumarate <=> Succinate. Quinone + Succinate <=> Hydroquinone + Fumarate (R02164, EC 1.3.5.1). Catalysed by succinate dehydrogenase flavoprotein subunit: ABE41_014045; succinate dehydrogenase iron-sulfur subunit: ABE41_014040; succinate dehydrogenase cytochrome b subunit: ABE41_014050.
7) Succinate => Succinyl-CoA. ATP + Succinate + CoA <=> ADP + Orthophosphate + Succinyl-CoA (R00405, EC 6.2.1.5). Catalysed by succinyl-CoA synthetase alpha subunit: ABE41_009635; succinyl-CoA synthetase beta subunit: ABE41_009630.
8) Succinyl-CoA => 2-Oxoglutarate. 2 Reduced ferredoxin + Succinyl-CoA + CO2 + 2 H+ <=> 2 Oxidized ferredoxin + 2-Oxoglutarate + CoA (R01197, EC 1.2.7.11, 1.2.7.3). Catalysed by 2-oxoglutarate/2-oxoacid ferredoxin oxidoreductase subunit alpha: ABE41_010095; 2-oxoglutarate/2-oxoacid ferredoxin oxidoreductase subunit beta: ABE41_010100.
9) 2-Oxoglutarate => Isocitrate. Isocitrate + NADP+ <=> 2-Oxoglutarate + CO2 + NADPH + H+ (R00267, EC 1.1.1.42). Catalysed by isocitrate dehydrogenase: ABE41_014300.
10) Isocitrate => cis-Aconitate. Isocitrate <=> cis-Aconitate + H2O (R01900, EC 4.2.1.3). Catalysed by aconitate hydratase A / 2-methylisocitrate dehydratase: ABE41_010545.
11) cis-Aconitate => Citrate. Citrate <=> cis-Aconitate + H2O (R01325, EC 4.2.1.3). Catalysed by aconitate hydratase A / 2-methylisocitrate dehydratase: ABE41_010545.
12) Citrate => (3S)-Citryl-CoA. Reaction R01322. No gene is listed for this step.
13) (3S)-Citryl-CoA => Oxaloacetate + Acetyl-CoA. Reaction R00354. No gene is listed for this step.

## Further reactions
Acetyl-CoA => Malonyl-CoA. ATP + Acetyl-CoA + HCO3- <=> ADP + Orthophosphate + Malonyl-CoA (R00742, EC 6.4.1.2). Catalysed by acetyl-CoA carboxylase, biotin carboxylase subunit: ABE41_009160, ABE41_012565; acetyl-CoA carboxylase carboxyl transferase subunit alpha: ABE41_014335; acetyl-CoA carboxylase carboxyl transferase subunit beta: ABE41_014340; acetyl-CoA carboxylase biotin carboxyl carrier protein: ABE41_009165, ABE41_012570.
(S)-Methylmalonyl-CoA => (R)-Methylmalonyl-CoA. (R)-Methylmalonyl-CoA <=> (S)-Methylmalonyl-CoA (R02765, EC 5.1.99.1). Catalysed by methylmalonyl-CoA/ethylmalonyl-CoA epimerase: ABE41_001875.
(R)-Methylmalonyl-CoA <=> Succinyl-CoA (R00833, EC 5.4.99.2). Catalysed by methylmalonyl-CoA mutase, N-terminal domain: ABE41_012400; methylmalonyl-CoA mutase, C-terminal domain: ABE41_012395.
Acetoacetyl-CoA => Acetyl-CoA. 2 Acetyl-CoA <=> CoA + Acetoacetyl-CoA (R00238, EC 2.3.1.9). Catalysed by acetyl-CoA C-acetyltransferase: ABE41_012265, ABE41_018215, ABE41_018520, ABE41_019435.
Formate + Tetrahydrofolate => 10-Formyltetrahydrofolate. Tetrahydrofolate + Formate + ATP <=> ADP + Orthophosphate + 10-Formyltetrahydrofolate (R00943, EC 6.3.4.3). Catalysed by formate--tetrahydrofolate ligase: ABE41_010755.
10-Formyltetrahydrofolate => 5,10-Methenyltetrahydrofolate. 5,10-Methenyltetrahydrofolate + H2O <=> 10-Formyltetrahydrofolate + H+ (R01655, EC 3.5.4.9). Catalysed by methylenetetrahydrofolate dehydrogenase (NADP+) / methenyltetrahydrofolate cyclohydrolase: ABE41_012545.
5,10-Methenyltetrahydrofolate => 5,10-Methylenetetrahydrofolate. 5,10-Methylenetetrahydrofolate + NADP+ <=> 5,10-Methenyltetrahydrofolate + NADPH (R01220, EC 1.5.1.5). Catalysed by methylenetetrahydrofolate dehydrogenase (NADP+) / methenyltetrahydrofolate cyclohydrolase: ABE41_012545.
Acetate => Acetyl-CoA. ATP + Acetate + CoA <=> AMP + Diphosphate + Acetyl-CoA (R00235, EC 6.2.1.1). Catalysed by acetyl-CoA synthetase: ABE41_004575, ABE41_014475, ABE41_014540.

## Modules complete in this genome
Phosphate acetyltransferase-acetate kinase pathway, acetyl-CoA => acetate (M00579)
